Phosphatidylethanolamine biosynthesis in Hoeflea phototrophica DFL-43

Class: Phospholipid metabolism. Proteins placed by automatic annotation (unreviewed entries).

Sub-pathway: phosphatidylethanolamine from CDP-diacylglycerol
Step 2 of 2: phosphatidylserine decarboxylase (EC 4.1.1.65). Genes: psd (HPDFL43_11686, A9DB76)
  a 1,2-diacyl-sn-glycero-3-phospho-L-serine + H(+) = a 1,2-diacyl-sn-glycero-3-phosphoethanolamine + CO2 [RHEA:20828]
